Glutathione biosynthesis in Piliocolobus tephrosceles

Class: Sulfur metabolism. Proteins placed by automatic annotation (unreviewed entries).

Sub-pathway: glutathione from L-cysteine and L-glutamate
Step 1 of 2: glutamate--cysteine ligase (EC 6.3.2.2). Genes: ENSPTEG00000004234.1 (A0A8C9GHJ9), GCLC (A0A8C9GJ49), ENSPTEG00000007962.1 (A0A8C9GLC6), ENSPTEG00000022526.1 (A0A8C9HJ80)
  L-cysteine + L-glutamate + ATP = gamma-L-glutamyl-L-cysteine + ADP + phosphate + H(+) [RHEA:13285]
Step 2 of 2: glutathione synthase (EC 6.3.2.3). Genes: GSS (A0A8C9GRL4), ENSPTEG00000029439.1 (A0A8C9I682)
  gamma-L-glutamyl-L-cysteine + glycine + ATP = glutathione + ADP + phosphate + H(+) [RHEA:13557]

Not placed at a step:
Other members. Genes: GCLM (A0A8C9I0T0)
